Betalain biosynthesis in Methanocaldococcus sp. (strain FS406-22)
Subsystem of Path2Models BMID000000140865, a genome-scale metabolic model of Methanocaldococcus sp. (strain FS406-22). It holds 1 reaction and 1 gene.
The model assigns no subsystems; reactions are grouped by the KEGG pathway of their KEGG reaction, so a group may be only a fragment of its pathway. Arrows are two-way because the pipeline did not curate directions.

1. 3,4-Dihydroxy-L-phenylalanine carboxy-lyase, EC 4.1.1.25, 4.1.1.28
   H(+) + L-dopa zwitterion <-> CO(2) + dopamine  (intracellular)
   Genes: mfnA [MFS40622_0455]